One subsystem of AGORA2 Megasphaera massiliensis NP3, a genome-scale metabolic model of Megasphaera massiliensis NP3, version 2.01: 8 reactions and 5 genes.
Reactions are grouped by the subsystem they have in other AGORA2 strains.

1. acetyl-CoA C-acyltransferase (butanoyl-CoA) (r), EC 2.3.1.16
   Acetyl-CoA + Butanoyl-CoA <-> 3-Oxohexanoyl-CoA + CoA  (cytoplasm)
   Genes: TX77_RS08670 or TX77_RS08675 or TX77_RS08675 or TX77_RS08670
   MetaNetX MNXR343

2. acetyl-CoA C-acyltransferase (hexanoyl-CoA) (r), EC 2.3.1.16
   Acetyl-CoA + Hexanoyl-CoA (n-C6:0CoA) <-> 3-Oxooctanoyl-CoA + CoA  (cytoplasm)
   Genes: TX77_RS08675 or TX77_RS08670
   MetaNetX MNXR344

3. acetyl-CoA C-acyltransferase (octanoyl-CoA) (r), EC 2.3.1.16
   Acetyl-CoA + Octanoyl-CoA (n-C8:0CoA) <-> 3-Oxodecanoyl-CoA + CoA  (cytoplasm)
   Genes: TX77_RS08675 or TX77_RS08670
   MetaNetX MNXR345

4. acetyl-CoA C-acyltransferase (decanoyl-CoA) (r), EC 2.3.1.16
   Acetyl-CoA + Decanoyl-CoA (n-C10:0CoA) <-> 3-Oxododecanoyl-CoA + CoA  (cytoplasm)
   Genes: TX77_RS08670 or TX77_RS08675
   MetaNetX MNXR346

5. acetyl-CoA C-acyltransferase (dodecanoyl-CoA) (r), EC 2.3.1.16
   Acetyl-CoA + Dodecanoyl-CoA (n-C12:0CoA) <-> 3-Oxotetradecanoyl-CoA + CoA  (cytoplasm)
   Genes: TX77_RS08670 or TX77_RS08675
   MetaNetX MNXR347

6. acetyl-CoA C-acyltransferase (tetradecanoyl-CoA) (r), EC 2.3.1.16
   Acetyl-CoA + Tetradecanoyl-CoA (n-C14:0CoA) <-> 3-oxopalmitoyl-CoA(4-) + CoA  (cytoplasm)
   Genes: TX77_RS08670 or TX77_RS08675
   MetaNetX MNXR348

7. Acetyl Coenzyme A Acp Transacylase, EC 2.3.1.38
   acyl carrier protein + Acetyl-CoA <-> Acetyl-ACP + CoA  (cytoplasm)
   Genes: TX77_RS09040 and TX77_RS09015
   MetaNetX MNXR35617

8. Malonyl Coenzyme A-Acp Transacylase, EC 2.3.1.85
   acyl carrier protein + Malonyl-CoA <-> CoA + Malonyl-[acyl-carrier protein]  (cytoplasm)
   Genes: TX77_RS09035
   MetaNetX MNXR35619

Genes: TX77_RS08670, TX77_RS08675, TX77_RS09040, TX77_RS09015, TX77_RS09035

Subsystem: Fatty acid oxidation